L-tryptophan biosynthesis in Oceanobacillus piezotolerans

Class: Amino-acid biosynthesis. Proteins placed by automatic annotation (unreviewed entries).

Sub-pathway: L-tryptophan from chorismate
Step 1 of 5: anthranilate synthase (EC 4.1.3.27). Genes: trpE (D8M04_15810, A0A498DEU6)
  chorismate + L-glutamine = anthranilate + pyruvate + L-glutamate + H(+) [RHEA:21732]
Step 2 of 5: anthranilate phosphoribosyltransferase (EC 2.4.2.18). Genes: trpD (D8M04_15800, A0A498D7W4)
  N-(5-phospho-beta-D-ribosyl)anthranilate + diphosphate = 5-phospho-alpha-D-ribose 1-diphosphate + anthranilate [RHEA:11768]
Step 3 of 5: phosphoribosylanthranilate isomerase (EC 5.3.1.24). Genes: trpF (D8M04_15790, A0A498D5W2)
  N-(5-phospho-beta-D-ribosyl)anthranilate = 1-(2-carboxyphenylamino)-1-deoxy-D-ribulose 5-phosphate [RHEA:21540]
Step 4 of 5: indole-3-glycerol-phosphate synthase (EC 4.1.1.48). Genes: trpC (D8M04_15795, A0A498DJD2)
  1-(2-carboxyphenylamino)-1-deoxy-D-ribulose 5-phosphate + H(+) = (1S,2R)-1-C-(indol-3-yl)glycerol 3-phosphate + CO2 + H2O [RHEA:23476]
Step 5 of 5: tryptophan synthase (EC 4.2.1.20). Genes: trpA (D8M04_15780, A0A498D2Y8), trpB (D8M04_15785, A0A498D7L3), trpB (D8M04_12645, A0A498DGJ4)
  (1S,2R)-1-C-(indol-3-yl)glycerol 3-phosphate + L-serine = D-glyceraldehyde 3-phosphate + L-tryptophan + H2O [RHEA:10532]
